Protein lipoylation via endogenous pathway in Colletotrichum asianum

Class: Protein modification. Proteins placed by automatic annotation (unreviewed entries).

Sub-pathway: protein N(6)-(lipoyl)lysine from octanoyl-[acyl-carrier-protein]
Step 2 of 2: lipoyl synthase (EC 2.8.1.8). Genes: GQ607_009158 (A0A8H3WD95)
  [[Fe-S] cluster scaffold protein carrying a second [4Fe-4S](2+) cluster] + N(6)-octanoyl-L-lysyl-[protein] + 2 oxidized [2Fe-2S]-[ferredoxin] + 2 S-adenosyl-L-methionine + 4 H(+) = [[Fe-S] cluster scaffold protein] + N(6)-[(R)-dihydrolipoyl]-L-lysyl-[protein] + 4 Fe(3+) + 2 hydrogen sulfide + 2 5'-deoxyadenosine + 2 L-methionine + 2 reduced [2Fe-2S]-[ferredoxin] [RHEA:16585]
